One subsystem of AGORA2 Paeniclostridium sordellii R32921, a genome-scale metabolic model of Paeniclostridium sordellii R32921, version 2.01: 16 reactions and 34 genes.
Reactions are grouped by the subsystem they have in other AGORA2 strains.

- 5-Aminopentanoate + Lipoate ⇌ dihydrolipoate + H+ + D-proline in the cytoplasm. 5-Aminopentanoate:lipoate oxidoreductase (cyclizing) (EC 1.4.1.12, 1.21.4.1), encoded by Paeniclostridium_sordellii_R32921__.RAST.CDS.2701 or Paeniclostridium_sordellii_R32921__.RAST.CDS.2700 or Paeniclostridium_sordellii_R32921__.RAST.CDS.2703 or Paeniclostridium_sordellii_R32921__.RAST.CDS.2702 or Paeniclostridium_sordellii_R32921__.RAST.CDS.2698 or Paeniclostridium_sordellii_R32921__.RAST.CDS.2702 or Paeniclostridium_sordellii_R32921__.RAST.CDS.2703 or Paeniclostridium_sordellii_R32921__.RAST.CDS.2698.
- L-proline ⇌ D-proline in the cytoplasm. proline racemase (EC 5.1.1.4), encoded by Paeniclostridium_sordellii_R32921__.RAST.CDS.2704.
- 5-Deoxyadenosine + H2O → 5-deoxyribose + Adenine in the cytoplasm. 5-deoxyadenosine nuclosidase, no gene assigned.
- S-Adenosyl-L-methionine + H+ → S-Adenosylmethioninamine + CO2 in the cytoplasm. Adenosylmethionine Decarboxylase (EC 4.1.1.50), encoded by Paeniclostridium_sordellii_R32921__.RAST.CDS.2228.
- L-arginine + H2O → L-citrulline + Ammonium in the cytoplasm. Arginine deiminase (EC 3.5.3.6), encoded by Paeniclostridium_sordellii_R32921__.RAST.CDS.2237 or Paeniclostridium_sordellii_R32921__.RAST.CDS.1329.
- L-arginine + H+ → agmatinium(2+) + CO2 in the cytoplasm. arginine decarboxylase (EC 4.1.1.19), encoded by Paeniclostridium_sordellii_R32921__.RAST.CDS.2229.
- agmatinium(2+) + H2O → Putrescine + Urea in the cytoplasm. agmatinase (EC 3.5.3.11), encoded by Paeniclostridium_sordellii_R32921__.RAST.CDS.2226.
- H2O + 2 H+ + Urea → CO2 + 2 Ammonium in the cytoplasm. urease (EC 3.5.1.5), encoded by (Paeniclostridium_sordellii_R32921__.RAST.CDS.1242 and Paeniclostridium_sordellii_R32921__.RAST.CDS.1241 and Paeniclostridium_sordellii_R32921__.RAST.CDS.1243) or (Paeniclostridium_sordellii_R32921__.RAST.CDS.1238 and unknown gene and Paeniclostridium_sordellii_R32921__.RAST.CDS.1237 and Paeniclostridium_sordellii_R32921__.RAST.CDS.1239).
- ATP + CO2 + Ammonium ⇌ ADP + Carbamoyl phosphate + 2 H+ in the cytoplasm. Carbamate kinase (EC 2.7.2.2), encoded by Paeniclostridium_sordellii_R32921__.RAST.CDS.2235 or Paeniclostridium_sordellii_R32921__.RAST.CDS.1327.
- 2-Oxoglutarate + erythro-4-hydroxy-L-glutamate(1-) → 4-hydroxy-2-oxoglutarate(2-) + L-glutamate in the cytoplasm. L-Erythro-4-Hydroxyglutamate:2-Oxoglutarate Aminotransferase (EC 2.6.1.1), encoded by Paeniclostridium_sordellii_R32921__.RAST.CDS.259 or Paeniclostridium_sordellii_R32921__.RAST.CDS.2779 or Paeniclostridium_sordellii_R32921__.RAST.CDS.2539 or Paeniclostridium_sordellii_R32921__.RAST.CDS.911 or Paeniclostridium_sordellii_R32921__.RAST.CDS.420 or Paeniclostridium_sordellii_R32921__.RAST.CDS.2599 or Paeniclostridium_sordellii_R32921__.RAST.CDS.2293 or Paeniclostridium_sordellii_R32921__.RAST.CDS.598 or Paeniclostridium_sordellii_R32921__.RAST.CDS.3278.
- 5-Methylthioadenosine + H2O → 5-Methylthio-D-ribose + Adenine in the cytoplasm. methylthioadenosine nucleosidase (EC 3.2.2.16), encoded by (Paeniclostridium_sordellii_R32921__.RAST.CDS.2019 or Paeniclostridium_sordellii_R32921__.RAST.CDS.139 or Paeniclostridium_sordellii_R32921__.RAST.CDS.1894 or Paeniclostridium_sordellii_R32921__.RAST.CDS.2172) and (Paeniclostridium_sordellii_R32921__.RAST.CDS.1894 or Paeniclostridium_sordellii_R32921__.RAST.CDS.2172 or Paeniclostridium_sordellii_R32921__.RAST.CDS.2019 or Paeniclostridium_sordellii_R32921__.RAST.CDS.139).
- Ornithine → Ammonium + L-proline in the cytoplasm. ornithine cyclodeaminase (EC 4.3.1.12), encoded by Paeniclostridium_sordellii_R32921__.RAST.CDS.758.
- NADP+ + L-proline ⇌ 1-Pyrroline-5-carboxylate + 2 H+ + NADPH in the cytoplasm. L-ProlineNADP+ 5-oxidoreductase (EC 1.5.1.2), encoded by Paeniclostridium_sordellii_R32921__.RAST.CDS.676.
- NAD+ + L-proline → 1-Pyrroline-5-carboxylate + 2 H+ + NADH in the cytoplasm. L-ProlineNAD+ 5-Oxidoreductase (EC 1.5.1.2, 1.5.99.8), encoded by Paeniclostridium_sordellii_R32921__.RAST.CDS.676.
- FAD + L-proline → 1-Pyrroline-5-carboxylate + FADH2 + H+ in the cytoplasm. Proline Dehydrogenase (EC 1.5.-.-, 1.5.99.8), no gene assigned.
- trans-4-hydroxy-L-proline + FAD ⇌ L-1-Pyrroline-3-hydroxy-5-carboxylate + FADH2 + H+ in the cytoplasm. Proline dehydrogenase (trans-4-Hydroxy-L-proline) (EC 1.5.99.8), no gene assigned.

Genes: Paeniclostridium_sordellii_R32921__.RAST.CDS.2701, Paeniclostridium_sordellii_R32921__.RAST.CDS.2700, Paeniclostridium_sordellii_R32921__.RAST.CDS.2703, Paeniclostridium_sordellii_R32921__.RAST.CDS.2702, Paeniclostridium_sordellii_R32921__.RAST.CDS.2698, Paeniclostridium_sordellii_R32921__.RAST.CDS.2228, Paeniclostridium_sordellii_R32921__.RAST.CDS.2226, Paeniclostridium_sordellii_R32921__.RAST.CDS.2237, Paeniclostridium_sordellii_R32921__.RAST.CDS.1329, Paeniclostridium_sordellii_R32921__.RAST.CDS.2229, Paeniclostridium_sordellii_R32921__.RAST.CDS.2235, Paeniclostridium_sordellii_R32921__.RAST.CDS.1327, Paeniclostridium_sordellii_R32921__.RAST.CDS.259, Paeniclostridium_sordellii_R32921__.RAST.CDS.2779, Paeniclostridium_sordellii_R32921__.RAST.CDS.2539, Paeniclostridium_sordellii_R32921__.RAST.CDS.911, Paeniclostridium_sordellii_R32921__.RAST.CDS.420, Paeniclostridium_sordellii_R32921__.RAST.CDS.2599, Paeniclostridium_sordellii_R32921__.RAST.CDS.2293, Paeniclostridium_sordellii_R32921__.RAST.CDS.598, Paeniclostridium_sordellii_R32921__.RAST.CDS.3278, Paeniclostridium_sordellii_R32921__.RAST.CDS.2019, Paeniclostridium_sordellii_R32921__.RAST.CDS.139, Paeniclostridium_sordellii_R32921__.RAST.CDS.1894, Paeniclostridium_sordellii_R32921__.RAST.CDS.2172, Paeniclostridium_sordellii_R32921__.RAST.CDS.758, Paeniclostridium_sordellii_R32921__.RAST.CDS.676, Paeniclostridium_sordellii_R32921__.RAST.CDS.2704, Paeniclostridium_sordellii_R32921__.RAST.CDS.1242, Paeniclostridium_sordellii_R32921__.RAST.CDS.1241, Paeniclostridium_sordellii_R32921__.RAST.CDS.1243, Paeniclostridium_sordellii_R32921__.RAST.CDS.1238, Paeniclostridium_sordellii_R32921__.RAST.CDS.1237, Paeniclostridium_sordellii_R32921__.RAST.CDS.1239

Subsystem: Arginine and proline metabolism